EMBL GEMs Desulfovibrio bastinii DSM 16055: Central Metabolism
Organism: Desulfovibrio bastinii DSM 16055
3 reactions and 6 genes.
The model file names no subsystems; reactions are grouped by the subsystem or pathway that their identifiers have in BiGG, VMH, KEGG or MetaCyc, so a group may be only a fragment of its pathway.

- FAD + Glycerol 3-phosphate => Dihydroxyacetone phosphate + FADH2 in the cytosol. Glycerol-3-phosphate dehydrogenase (FAD) (EC 1.1.99.5), encoded by WP_027178697.1.
- Myo-Inositol + NAD+ => H+ + NADH + 2-Inosose in the cytosol. Inositol 2-dehydrogenase (EC 1.1.1.18), encoded by WP_034632890.1.
- 2-Oxoglutarate + CoA + Ferredoxin (oxidized form 4:2) => CO2 + H+ + Succinyl-CoA + Ferredoxin (reduced form 4:2) in the cytosol. 2-ketoglutarate ferredoxin oxidoreductase, encoded by WP_027180484.1 and WP_027180485.1 and WP_027180486.1 and WP_027180487.1.

Genes: WP_027178697.1, WP_034632890.1, WP_027180484.1, WP_027180485.1, WP_027180486.1, WP_027180487.1